Lipid metabolism > lipid trafficking > endoplasmic reticulum-plastid lipid transfer > TGD lipid importer complex > permease component TGD1
Zea mays, MapMan bin assignment (MapMan store resource 537)

Identifier: 5.7.3.2.1
Parent bin: Lipid metabolism > lipid trafficking > endoplasmic reticulum-plastid lipid transfer > TGD lipid importer complex

Genes assigned to this bin (1):
- LOC100275524 (Protein TRIGALACTOSYLDIACYLGLYCEROL 1 chloroplastic)
